L-leucine biosynthesis in Haloterrigena alkaliphila

Class: Amino-acid biosynthesis. Proteins placed by automatic annotation (unreviewed entries).

Sub-pathway: L-leucine from 3-methyl-2-oxobutanoate
Step 2 of 4: 3-isopropylmalate dehydratase (EC 4.2.1.33). Genes: leuC (J0X25_02020, A0A8A2VE27), leuD (J0X25_02015, A0A8A2VGE9)
  (2R,3S)-3-isopropylmalate = (2S)-2-isopropylmalate [RHEA:32287]
Step 4 of 4: branched-chain-amino-acid transaminase (EC 2.6.1.42). Genes: ilvE (J0X25_01655, A0A8A2VH13)
  L-isoleucine + 2-oxoglutarate = (S)-3-methyl-2-oxopentanoate + L-glutamate [RHEA:24801]
  L-valine + 2-oxoglutarate = 3-methyl-2-oxobutanoate + L-glutamate [RHEA:24813]
  L-leucine + 2-oxoglutarate = 4-methyl-2-oxopentanoate + L-glutamate [RHEA:18321]
